Ubiquinone biosynthesis in Thioploca ingrica

Class: Cofactor biosynthesis. Proteins placed by automatic annotation (unreviewed entries).

Member: 4-hydroxybenzoate polyprenyltransferase (EC 2.5.1.39). Genes: ubiA (THII_3580, A0A090ANW8)
  all-trans-octaprenyl diphosphate + 4-hydroxybenzoate = 4-hydroxy-3-(all-trans-octaprenyl)benzoate + diphosphate [RHEA:27782]
Member: 2-methoxy-6-polyprenyl-1,4-benzoquinol methylase (EC 2.1.1.201); demethylmenaquinone methyltransferase (EC 2.1.1.163). Genes: ubiE (THII_1595, A0A090AJY1)
  a 2-methoxy-6-(all-trans-polyprenyl)benzene-1,4-diol + S-adenosyl-L-methionine = a 5-methoxy-2-methyl-3-(all-trans-polyprenyl)benzene-1,4-diol + S-adenosyl-L-homocysteine + H(+) [RHEA:28286]
  a 2-demethylmenaquinol + S-adenosyl-L-methionine = a menaquinol + S-adenosyl-L-homocysteine + H(+) [RHEA:42640]
Member: 3-demethylubiquinol 3-O-methyltransferase (EC 2.1.1.64); 2-polyprenyl-6-hydroxyphenol methylase (EC 2.1.1.222). Genes: ubiG (THII_0670, A0A090AHY6)
  a 3-demethylubiquinol + S-adenosyl-L-methionine = a ubiquinol + S-adenosyl-L-homocysteine + H(+) [RHEA:44380]
  a 3-(all-trans-polyprenyl)benzene-1,2-diol + S-adenosyl-L-methionine = a 2-methoxy-6-(all-trans-polyprenyl)phenol + S-adenosyl-L-homocysteine + H(+) [RHEA:31411]
Member: 3-demethoxyubiquinol 3-hydroxylase (EC 1.14.99.60). Genes: coq7 (THII_2184, A0A090BV98)
  a 5-methoxy-2-methyl-3-(all-trans-polyprenyl)benzene-1,4-diol + AH2 + O2 = a 3-demethylubiquinol + A + H2O [RHEA:50908]
Other members. Genes: THII_0806 (A0A090ABR5), ubiB (THII_1592, A0A090AFP9), ubiV (THII_2676, A0A090AFQ7), ubiU (THII_2677, A0A090AI17), ubiJ (THII_1593, A0A090ALC9), ubiT (THII_2675, A0A090AM53), THII_2805 (A0A090AMC5), ubiK (THII_1159, A0A090BUP3)
